KBase model GCF_000517445.1: Fructose and mannose metabolism
Organism: Thermococcus paralvinellae
3 reactions and 4 genes.
The model file names no subsystems; reactions are grouped by the subsystem or pathway that their identifiers have in BiGG, VMH, KEGG or MetaCyc, so a group may be only a fragment of its pathway.

1. D-Mannose 6-phosphate 1,6-phosphomutase (rxn01329_c0), EC 5.4.2.8
   D-mannose-6-phosphate <=> D-Mannose1-phosphate  (cytosol)
   Genes: glmM and glmM
   KEGG R01818

2. GTP:alpha-D-mannose-1-phosphate guanylyltransferase (rxn00641_c0), EC 2.7.7.13
   GTP + D-Mannose1-phosphate <=> PPi + GDP-mannose  (cytosol)
   Genes: TES1_RS02035 and TES1_RS01515
   KEGG R00885

3. GDP:D-mannose-1-phosphate guanylyltransferase (rxn00640_c0), EC 2.7.7.22
   GDP + D-Mannose1-phosphate <=> Phosphate + GDP-mannose  (cytosol)
   Genes: TES1_RS00670
   KEGG R00883